S-adenosyl-L-methionine biosynthesis in Microbacterium saccharophilum

Class: Amino-acid biosynthesis. Proteins placed by automatic annotation (unreviewed entries).

Sub-pathway: S-adenosyl-L-methionine from L-methionine
Step 1 of 1: methionine adenosyltransferase (EC 2.5.1.6). Genes: metK (FVP74_10950, A0A5C8HT39)
  L-methionine + ATP + H2O = S-adenosyl-L-methionine + phosphate + diphosphate [RHEA:21080]
